Ribosome Quality Control (RQC) complex extracts and degrades nascent peptide

Organism: Saccharomyces cerevisiae
Source: Reactome R-SCE-9954709

Inferred computationally, by protein orthology, from the curated human pathway; names of forms and residue numbers follow that pathway's proteins.

PMID: 33406423, 33909987, 30244831, 36804914, 25349383, 26943317, 25554787, 28718767, 31189955, 23178123, 34590243, 36736315, 23358411, 28751611, 36825201, 28525741, 31011209, 40169231, 23479637, 31981475, 37676773, 31836717, 32011234, 25132172, 28298488, 25578875, 37120596, 30675527, 20835226

Parent pathway: Ribosome-associated quality control

Steps (the source gives no order):

1. NEMF binds 60S ribosomal subunit:peptidyl-tRNA with nascent peptide
Inputs: 60S ribosomal subunit:peptidyl-tRNA with nascent peptide + RQC2(1-1076)
Outputs: NEMF:60S ribosomal subunit:peptidyl-tRNA with nascent peptide
Takes place in: cytosol
Where:
  60S ribosomal subunit:peptidyl-tRNA with nascent peptide = complex of peptidyl-tRNA with elongated peptide, 60S ribosomal complex
  60S ribosomal complex = complex of RPL29(2-159), RPP2B(1-115), RPL9B(1-192), Ghost homologue of 5S rRNA, Homologues of RPL35, RPL26,RPL26L1, Homologues of RPL37, RPL5, RPP1A, RPP0, RPL8B(2-266), Ghost homologue of RPL34, Ghost homologue of 28S rRNA, RPL24A(1-157), RPL38(2-70), RPL10(2-214), RPL31B(1-125), RPL27A(1-136), RPL1A,B, Ghost homologue of RPL40, Homologues of RPL18A, RPL3(2-403), Homologues of RPL15, RPL30(1-115), RPL16A(2-203), RPL7A(1-248), RPL13B(1-211), Ghost homologue of RPL28, Homologues of RPL12, RPL17A, RPL28(2-148), RPL32(2-135), Ghost homologue of RPL37A, Homologues of RPL8, RPL39, Homologues of RPL19, RPL21A, RPL33A(1-110), Homologues of RPL18, Ghost homologue of RPL41, RPL11A(2-178), RPL36B(2-105), Ghost homologue of 5.8S rRNA, Ghost homologue of RPL22,RPL22L1, Homologues of RPL23, Homologues of RPL6, RPL36A,RPL36AL, Homologues of RPL4, RPL14B(2-215), RPL25(2-156)
  Homologues of RPL35 = any of RPL35A(2-123), RPL35B(2-123)
  RPL26,RPL26L1 = any of RPL26B(1-145), Homologues of RPL26L1
  Homologues of RPL26L1 = any of RPL26A(1-145), RPL26B(1-145)
  Homologues of RPL37 = any of RPL37 (RPL37A), RPL37 (RPL37B)
  RPL1A,B = any of RPL1A, RPL1B
  Homologues of RPL18A = any of RPL20A(1-176), RPL20B(1-176)
  Homologues of RPL15 = any of RPL15A(1-204), RPL15B(1-204)
  Homologues of RPL12 = any of RPL12A(1-165), RPL12B(1-165)
  Homologues of RPL8 = any of RPL2A(2-257), RPL2B(2-257)
  Homologues of RPL19 = any of RPL19A(1-196), RPL19B(1-196)
  Homologues of RPL18 = any of RPL18A(2-188), RPL18B(2-188)
  Homologues of RPL23 = any of RPL23A(1-140), RPL23B(1-140)
  Homologues of RPL6 = any of RPL6B(2-288), RPL6A(2-288)
  RPL36A,RPL36AL = any of RPL42A,B, Homologues of RPL36AL
  RPL42A,B = any of RPL42A(2-106), RPL42B(2-106)
  Homologues of RPL36AL = any of RPL42A(1-106), RPL42B(1-106)
  Homologues of RPL4 = any of RPL4A(2-427), RPL4B(2-427)
  NEMF:60S ribosomal subunit:peptidyl-tRNA with nascent peptide = complex of peptidyl-tRNA with elongated peptide, 60S ribosomal complex, RQC2(1-1076)
PMID: 25578875

2. LTN1 and TCF25 bind NEMF:60S ribosomal subunit:peptidyl-tRNA with nascent peptide-Ala
Inputs: NEMF:60S ribosomal subunit:peptidyl-tRNA with nascent peptide-Ala + RKR1(1-1766) + RQC1(1-676)
Outputs: LTN1:TCF25:NEMF:60S ribosomal subunit:peptidyl-tRNA with nascent peptide-Ala
Takes place in: cytosol
Where:
  NEMF:60S ribosomal subunit:peptidyl-tRNA with nascent peptide-Ala = complex of 60S ribosomal complex, Ghost homologue of peptidyl-tRNA with nascent peptide-Alanine, RQC2(1-1076)
  LTN1:TCF25:NEMF:60S ribosomal subunit:peptidyl-tRNA with nascent peptide-Ala = complex of RKR1(1-1766), RQC1(1-676), 60S ribosomal complex, RQC2(1-1076), Ghost homologue of peptidyl-tRNA with nascent peptide-Alanine
PMID: 34590243, 25578875, 40169231, 25349383, 23479637

Members (58): RKR1, RPL10, RPL11A, RPL12A, RPL12B, RPL13B, RPL14B, RPL15A, RPL15B, RPL16A, RPL17A, RPL18A, RPL18B, RPL19A, RPL19B, RPL1A, RPL1B, RPL20A, RPL20B, RPL21A, RPL23A, RPL23B, RPL24A, RPL25, RPL26A, RPL26B, RPL27A, RPL28, RPL29, RPL2A, RPL2B, RPL3, RPL30, RPL31B, RPL32, RPL33A, RPL35A, RPL35B, RPL36B, RPL37A, RPL37B, RPL38, RPL39, RPL42A, RPL42B, RPL4A, RPL4B, RPL5, RPL6A, RPL6B, RPL7A, RPL8B, RPL9B, RPP0, RPP1A, RPP2B, RQC1, RQC2